Organism: Phocaeicola vulgatus ATCC 8482. Proteins placed by automatic annotation (unreviewed entries).

Sub-pathway: 7,8-dihydroneopterin triphosphate from GTP
Step 1 of 1: GTP cyclohydrolase I (EC 3.5.4.16). Genes: folE (BVU_0464, A6KXL0)
  GTP + H2O = 7,8-dihydroneopterin 3'-triphosphate + formate + H(+) [RHEA:17473]

Pathway: 7,8-dihydroneopterin triphosphate biosynthesis (cofactor biosynthesis) in Phocaeicola vulgatus ATCC 8482.
